Lipoprotein biosynthesis (diacylglyceryl transfer) in Saccharopolyspora aridisoli

Class: Protein modification. Proteins placed by automatic annotation (unreviewed entries).

Member: phosphatidylglycerol--prolipoprotein diacylglyceryl transferase (EC 2.5.1.145). Genes: lgt (E1161_06195, A0A4V2Y851)
  L-cysteinyl-[prolipoprotein] + a 1,2-diacyl-sn-glycero-3-phospho-(1'-sn-glycerol) = an S-1,2-diacyl-sn-glyceryl-L-cysteinyl-[prolipoprotein] + sn-glycerol 1-phosphate + H(+) [RHEA:56712]
